Organism: Homo sapiens

Components:
- RRP9 (U3 small nucleolar RNA-interacting protein 2, UniProt O43818)
- CCDC137 (Coiled-coil domain-containing protein 137, UniProt Q6PK04)

hu.MAP: huMAP3_04768.1
Evidence: machine learning method evidence used in automatic assertion (ECO:0008004)

Complex: Predicted complex CCDC137-RRP9
Complex Portal accession: CPX-16700